Entner-Doudoroff pathway in Saccharothrix carnea

Class: Carbohydrate metabolism. Proteins placed by automatic annotation (unreviewed entries).

Member: phosphogluconate dehydratase (EC 4.2.1.12). Genes: edd (B0I31_103137, A0A2P8ID41)
  6-phospho-D-gluconate = 2-dehydro-3-deoxy-6-phospho-D-gluconate + H2O [RHEA:17277]
